Pathway: Pathways in cancer - Acinonyx jubatus (cheetah) (part 1 of 2)
KEGG pathway aju05200
Organism: Acinonyx jubatus (cheetah) (Eukaryotes > Animals > Mammals > Carnivora)
Projected from a reference pathway through KEGG orthologs, so not all of it need apply to this organism.
Class: Human Diseases > Cancer: overview

Interactions and regulation (reference wiring, genes placed by orthology):
  Key: -> activation, -| inhibition, => induced expression, =| repressed expression, --- binding, -+- dissociation, ..> indirect effect, -/- lost interaction, ... state change.
  Testosterone -> AR
  Dihydrotestosterone -> AR
  the complex of AR + HSP90AB1/HSP90AA1/HSP90B1 -> AR
  Progesterone/Flutamide/Estradiol-17beta -> AR
  Cholesterol --- SHH
  SHH -| PTCH1
  PTCH1 -| SMO
  SMO -> SUFU
  SUFU -/- GLI1/GLI2/GLI3
  GLI1/GLI2/GLI3 => BMP2/BMP4; GLI1; WNT1 group (WNT1, WNT2B, WNT2, WNT3A, WNT3, WNT4, WNT5B, WNT5A, WNT6, WNT7A, WNT7B, WNT8B, WNT8A, WNT9A, WNT9B, WNT10B, WNT10A, WNT11, WNT16); HHIP; PTCH1/PTCH2
  JAG1/JAG2 -> NOTCH1 group (NOTCH1, NOTCH2, NOTCH3, NOTCH4)
  NOTCH1 group => ERBB2; HES1/HES5; HEY1/HEY2; FLT4
  Fumarate -| EGLN3/EGLN2/EGLN1
  EGLN3/EGLN2/EGLN1 -/- HIF1A/EPAS1
  HIF1A/EPAS1 => SLC2A1; VEGFA group (VEGFA, VEGFB, PGF, VEGFD, VEGFC); PDGFB; TGFB1/TGFB2/TGFB3; TGFA
  HIF1A/EPAS1 --- ARNT/ARNT2; CREBBP/EP300
  the complex of ELOB/106968068 [ELOB]/106977252 [ELOB] + ELOC/106987182 [ELOC] + VHL + CUL2 + RBX1 -/- HIF1A/EPAS1
  Acrolein -| KEAP1
  KEAP1 -| NFE2L2
  NFE2L2 => HMOX1; NQO1; MGST3 group (MGST3, MGST1, GSTO2, GSTO1, GSTA4, MGST2, GSTM3, GSTM4, GSTP1, 106973067 [GST], 106973069 [GST], 106973070 [GST], 106979690 [GST], 106979691 [GST], 106979693 [GST], 113592407 [GST]); TXNRD1/TXNRD2/TXNRD3
  4-Hydroxynonenal -| KEAP1
  Superoxide -| KEAP1
  Hydrogen peroxide -| KEAP1
  Hydroperoxyl radical -| KEAP1
  Hydroxyl radical -| KEAP1
  FASLG -> FAS
  FAS -> FADD
  FADD -> CASP8
  CASP8 -> BID
  BID ..> 106973875 [CYC] group (106973875 [CYC], 106982840 [CYC], 106986613 [CYC], 128316364 [CYC])
  106973875 [CYC] group -> CASP9
  106973875 [CYC] group --- APAF1
  CASP9 -> CASP3/CASP7
  TGFB1/TGFB2/TGFB3 -> the complex of TGFBR1 + TGFBR2
  the complex of TGFBR1 + TGFBR2 -/- SMAD2/SMAD3
  SMAD2/SMAD3 --- SMAD4
  CASP3 -> DCC
  DCC -/- the complex of CASP9 + APPL1
  the complex of CASP9 + APPL1 -/- CASP3
  KIF7 --- SUFU
  Nitric oxide -| KEAP1
  BCL2L1 -| BAX; BAK1
  BAK1 -> 106973875 [CYC] group
  BAX -> 106973875 [CYC] group
  PMAIP1 -| BCL2
  BCL2 -| BAX
  BAD -| BCL2
  BBC3 -| BCL2
  BCL2L11 -| BCL2
  MECOM -> the complex of CTBP2/CTBP1 + HDAC2/HDAC1
  WNT1 group -> the complex of FZD7 group (FZD7, FZD1, FZD2, FZD3, FZD4, FZD5, FZD8, FZD6, FZD9, FZD10) + LRP6/LRP5
  the complex of FZD7 group + LRP6/LRP5 -> DVL2/DVL3/DVL1
  DVL2/DVL3/DVL1 -| GSK3B
  GSK3B -/- CTNNB1
  CTNNB1 -> TCF7 group (TCF7, TCF7L1, TCF7L2, LEF1)
  TCF7 group => BIRC5; MYC; CCND1
  F2 -> F2RL3 group (F2RL3, LPAR1, LPAR2, LPAR3, LPAR4, LPAR5, LPAR6, AGTR1); CXCR4
  AGT -> F2RL3 group; CXCR4
  FRAT1/FRAT2 --- DVL2/DVL3/DVL1
  RUNX1/MECOM -> the complex of CTBP2/CTBP1 + HDAC2/HDAC1
  Prostaglandin E2 -> PTGER1 group (PTGER1, PTGER2, PTGER3, PTGER4)
  CXCL12 -> CXCR4
  1-Acyl-sn-glycerol 3-phosphate -> F2RL3 group; CXCR4
  106986386 [CDKN2A] -/- MDM2
  MDM2 -| TP53
  TP53 -/- CDKN1A; GADD45A/GADD45B/GADD45G; BAK1; POLK; BAX; DDB2
  CDKN1A -| the complex of CCND1/CCND2/CCND3 + CDK4/CDK6
  the complex of CCND1/CCND2/CCND3 + CDK4/CDK6 phosphorylates RB1
  RB1 -+- E2F1/E2F2/E2F3
  COL4A6 group (COL4A6, COL4A5, COL4A3, COL4A4, COL4A2, COL4A1, LAMA2, LAMA1, LAMA5, LAMA3, LAMA4, LAMB1, LAMB2, LAMB3, LAMB4, LAMC1, LAMC2, LAMC3, FN1) -> the complex of ITGB1 + ITGA2 group (ITGA2, ITGA2B, ITGA3, ITGA6, ITGAV)
  the complex of ITGB1 + ITGA2 group -> PTK2
  PTK2 -> PIK3CA group (PIK3CA, PIK3CB, PIK3CD, PIK3R2, PIK3R3, PIK3R1)
  PIK3CA group -> Phosphatidylinositol-3,4,5-trisphosphate
  Phosphatidylinositol-3,4,5-trisphosphate -> AKT3/AKT2/AKT1
  AKT3/AKT2/AKT1 -| GSK3B; CASP9; BAD; FOXO1; CDKN1B; CDKN1A (phosphorylation)
  AKT3/AKT2/AKT1 -> CHUK/IKBKB/IKBKG; MTOR; MDM2 (phosphorylation)
  CHUK/IKBKB/IKBKG phosphorylates NFKBIA
  NFKBIA -+- NFKB1/NFKB2/RELA
  NFKB1/NFKB2/RELA => PTGS2; NOS2; BCL2; BIRC2 group (BIRC2, XIAP, BIRC7, 106976507 [BIRC2_3]); BCL2L1; TRAF1 group (TRAF1, TRAF2, TRAF3, TRAF4, TRAF5, TRAF6); CCND1
  MTOR -> RPS6KB2/RPS6KB1 (phosphorylation)
  BAD -| BCL2L1
  F2 -> BDKRB2/EDNRA/EDNRB
  BDKRB2/EDNRA/EDNRB -> GNAQ/GNA11
  GNAQ/GNA11 -> PLCB2 group (PLCB2, PLCB4, PLCB1, PLCB3)
  PLCB2 group -> D-myo-Inositol 1,4,5-trisphosphate; Diacylglycerol; Calcium cation
  Calcium cation -> RASGRP1 group (RASGRP1, RASGRP2, RASGRP3, RASGRP4)
  RASGRP1 group -> KRAS/HRAS/NRAS
  KRAS/HRAS/NRAS -> ARAF/BRAF/RAF1; PIK3CA group; RASSF1
  ARAF/BRAF/RAF1 -> MAP2K1/MAP2K2 (phosphorylation)
  MAP2K1/MAP2K2 -> MAPK3/MAPK1 (phosphorylation)
  MAPK3/MAPK1 -> JUN; FOS; MYC; ETS1; RPS6KA5 (phosphorylation)
  MYC => VEGFA group; CXCL8; MMP1/MMP2/MMP9; CCND1; CDK4
  FOS => VEGFA group; CXCL8; MMP1/MMP2/MMP9; CCND1; CDK4
  JUN => VEGFA group; CXCL8; MMP1/MMP2/MMP9; CCND1; CDK4
  RPS6KA5 => MYC
  ETS1 => VEGFA group; MMP1/MMP2/MMP9; CXCL8; CCND1; CDK4
  RASSF1 -/- STK4; CCND1
  Diacylglycerol -> PRKCA/PRKCB/PRKCG; RASGRP1 group
  KNG1 -> BDKRB2/EDNRA/EDNRB
  EDN1 -> BDKRB2/EDNRA/EDNRB
  BCR/ABL1 -> STAT5B/106972566 [STAT5A]; GRB2
  BCR/ABL1 -> the complex of CRK/CRKL + CBL (phosphorylation)
  the complex of CRK/CRKL + CBL -> PIK3CA group
  STAT5B/106972566 [STAT5A] => BCL2L1; PIM1/PIM2
  GRB2 -> SOS1/SOS2
  SOS1/SOS2 -> KRAS/HRAS/NRAS
  PTEN -/- Phosphatidylinositol-3,4,5-trisphosphate
  NKX3-1 -/- AKT3/AKT2/AKT1
  106986386 [CDKN2A] -/- the complex of CCND1/CCND2/CCND3 + CDK4/CDK6
  TERT -> DNA
  the complex of MYC + MAX -| ZBTB17
  ZBTB17 => CDKN2B
  CDKN2B -| the complex of CCND1/CCND2/CCND3 + CDK4/CDK6
  AGT -> BDKRB2/EDNRA/EDNRB
  IL2 group (IL2, IL3, IL4, IL5, IL6, IL7, IL12A, IL12B, IL13, IL15, IL23A, EPO, IFNG, 106971015 [IFNA], 106971043 [IFNA], 106971134 [IFNA], 106989747 [IFNA], 128312015 [IFNA], 128312017 [IFNA], 128312193 [IFNA]) -> IL2RA group (IL2RA, IL2RB, IL2RG, IL3RA, IL4R, CSF2RB, IL5RA, IL6R, IL6ST, IL7R, IL12RB1, IL12RB2, IL13RA1, IL15RA, IL23R, EPOR, IFNAR1, IFNAR2, IFNGR1, IFNGR2)
  IL2RA group -> JAK1/JAK2/JAK3
  JAK1/JAK2/JAK3 -> STAT3; STAT1; STAT5B/106972566 [STAT5A]; STAT2/STAT4/STAT6 (phosphorylation)
  STAT3 => VEGFA group
  STAT1 => VEGFA group
  the complex of SKP2 + SKP1/CUL1/RBX1 -| CDKN1B
  CDKN1B -| the complex of CDK2 + CCNE2/CCNE1
  the complex of CDK2 + CCNE2/CCNE1 phosphorylates RB1
  TGFA -> EGFR
  EGFR -> PIK3CA group; JAK1/JAK2/JAK3; PLCG1/PLCG2
  PLCG1/PLCG2 -> Diacylglycerol; Calcium cation
  PRKCA/PRKCB/PRKCG -> ARAF/BRAF/RAF1; ELK1
  PRKCA/PRKCB/PRKCG ..> KRAS/HRAS/NRAS
  Calcium cation -> PRKCA/PRKCB/PRKCG; CALM3 group (CALM3, CALM2, CALML4, CALML6, CALM1, 106988135 [CALM], 106988136 [CALM])
  CALM3 group -> CAMK2B group (CAMK2B, CAMK2G, CAMK2D, CAMK2A)
  CAMK2B group -> KRAS/HRAS/NRAS (indirect effect)
  PDGFA/PDGFB -> PDGFRA/PDGFRB
  PDGFRA/PDGFRB -> PLCG1/PLCG2; GRB2; PIK3CA group
  IGF1/IGF2 -> IGF1R
  IGF1R -> PLCG1/PLCG2; GRB2; PIK3CA group
  KITLG -> KIT
  KIT -> PIK3CA group; GRB2
  FLT3LG -> FLT3
  FLT3 -> PIK3CA group; GRB2
  EGF -> EGFR
  ERBB2 -> PIK3CA group; JAK1/JAK2/JAK3
  EML4/ALK -> JAK1/JAK2/JAK3; PIK3CA group
  EML4/ALK -> KRAS/HRAS/NRAS (indirect effect)
  RASSF5 --- RASSF1
  HGF -> MET
  MET -> GRB2
  FGF1 group (FGF1, FGF2, FGF6, FGF8, FGF10, FGF7, FGF20, FGF18, FGF5, FGF9, FGF17, FGF16, FGF3, FGF4, FGF22, FGF19, FGF21, FGF23) -> FGFR1 group (FGFR1, FGFR2, FGFR3, FGFR4)
  FGFR1 group -> GRB2
  NTRK1 group (NTRK1, TPM3, TPR, TFG) ..> KRAS/HRAS/NRAS
  RET/CCDC6/NCOA4 ..> KRAS/HRAS/NRAS
  RASSF1 -/- KRAS/HRAS/NRAS
  RALA/RALB -> RALBP1; PLD2/PLD1
  PLD2/PLD1 -> Phosphatidate
  RALBP1 -| CDC42 group (CDC42, RAC1, RAC2, RAC3, 106972835 [CDC42])
  RAC1 group (RAC1, RAC2, RAC3, RHOA) ..> MAPK9/MAPK10/MAPK8
  DAPK1/DAPK2/DAPK3 -/- MAPK3/MAPK1
  PAX8/PPARG --- RXRA/RXRB/RXRG
  Estradiol-17beta --- the complex of NCOA1/NCOA3 + FOS/JUN/SP1 + ESR1/ESR2
  the complex of NCOA1/NCOA3 + FOS/JUN/SP1 + ESR1/ESR2 => CCND1; MYC; PPARD
  ZBTB16/RARA => JUP; CCNA1/CCNA2
  JUP => PPARD; MYC; CCND1
  JUP --- TCF7 group
  PML/RARA -| SPI1
  PML/RARA => JUP; CCNA1/CCNA2
  SPI1 -/- CSF3R; 106982042 [CSF2RA]/106982043 [CSF2RA]; CSF1R
  RUNX1/RUNX1T1 -| SPI1; CEBPA
  RUNX1/RUNX1T1 => JUP
  RUNX1/RUNX1T1 -/- CSF1R
  CEBPA -/- CSF3R; IL6; E2F1/E2F2/E2F3; MYC
  RUNX1 -/- CSF1R
  EML4/ALK -> PLCG1/PLCG2
  Retinoate/9-cis-Retinoic acid -/- the complex of RARB + RXRA/RXRB/RXRG
  Estradiol-17beta --- ESR1/ESR2

Genes:
  WNT2B (106969623): wingless-type MMTV integration site family, member 2 [K00182]
  WNT2 (106970665): wingless-type MMTV integration site family, member 2 [K00182]
  WNT3A (106985206): wingless-type MMTV integration site family, member 3 [K00312]
  WNT3 (106988834): wingless-type MMTV integration site family, member 3 [K00312]
  NQO1 (106972182): NAD(P)H dehydrogenase [quinone] 1 isoform X1 [K00355; EC 1.6.5.2]
  WNT4 (113599491): wingless-type MMTV integration site family, member 4 [K00408]
  WNT5B (106965408): wingless-type MMTV integration site family, member 5 [K00444]
  WNT5A (106967018): wingless-type MMTV integration site family, member 5 [K00444]
  WNT6 (106970073): wingless-type MMTV integration site family, member 6 [K00445]
  HMOX1 (106981079): heme oxygenase 1 [K00510; EC 1.14.14.18]
  WNT7A (106978815): wingless-type MMTV integration site family, member 7 [K00572]
  WNT7B (113602684): wingless-type MMTV integration site family, member 7 [K00572]
  WNT8B (106966936): wingless-type MMTV integration site family, member 8 [K00714]
  WNT8A (106968544): wingless-type MMTV integration site family, member 8 [K00714]
  MGST3 (106965575): microsomal glutathione S-transferase 3 [K00799; EC 2.5.1.18]
  MGST1 (106965679): microsomal glutathione S-transferase 1 isoform X1 [K00799; EC 2.5.1.18]
  GSTO2 (106966916): glutathione S-transferase omega-2 isoform X1 [K00799; EC 2.5.1.18]
  GSTO1 (106966917): glutathione S-transferase omega-1 [K00799; EC 2.5.1.18]
  106973067: glutathione S-transferase A2 [K00799; EC 2.5.1.18]
  GSTA4 (106973068): glutathione S-transferase A4 [K00799; EC 2.5.1.18]
  106973069: glutathione S-transferase A2-like [K00799; EC 2.5.1.18]
  106973070: LOW QUALITY PROTEIN: glutathione S-transferase alpha-4-like [K00799; EC 2.5.1.18]
  MGST2 (106976197): microsomal glutathione S-transferase 2 [K00799; EC 2.5.1.18]
  GSTM3 (106977846): glutathione S-transferase Mu 3 [K00799; EC 2.5.1.18]
  GSTM4 (106977852): glutathione S-transferase Mu 4 [K00799; EC 2.5.1.18]
  106979690: glutathione S-transferase theta-1 isoform X1 [K00799; EC 2.5.1.18]
  106979691: glutathione S-transferase theta-4 isoform X1 [K00799; EC 2.5.1.18]
  106979693: glutathione S-transferase theta-1-like [K00799; EC 2.5.1.18]
  113592407: glutathione S-transferase theta-3-like isoform X1 [K00799; EC 2.5.1.18]
  PIK3CA (106973880): phosphatidylinositol 4,5-bisphosphate 3-kinase catalytic subunit alpha isoform [K00922; EC 2.7.1.153]
  PIK3CB (106984265): phosphatidylinositol 4,5-bisphosphate 3-kinase catalytic subunit beta isoform isoform X1 [K00922; EC 2.7.1.153]
  PIK3CD (106984896): phosphatidylinositol 4,5-bisphosphate 3-kinase catalytic subunit delta isoform isoform X1 [K00922; EC 2.7.1.153]
  WNT9A (106985205): wingless-type MMTV integration site family, member 9 [K01064]
  WNT9B (106988831): wingless-type MMTV integration site family, member 9 [K01064]
  PTEN (106980972): phosphatidylinositol 3,4,5-trisphosphate 3-phosphatase and dual-specificity protein phosphatase PTEN isoform X4 [K01110; EC 3.1.3.16, 3.1.3.48, 3.1.3.67]
  PLD2 (106972398): phospholipase D2 [K01115; EC 3.1.4.4]
  PLD1 (106990052): phospholipase D1 isoform X1 [K01115; EC 3.1.4.4]
  PLCG1 (106974495): 1-phosphatidylinositol 4,5-bisphosphate phosphodiesterase gamma-1 isoform X1 [K01116; EC 3.1.4.11]
  F2 (106978029): prothrombin [K01313; EC 3.4.21.5]
  WNT10B (106969331): wingless-type MMTV integration site family, member 10 [K01357]
  WNT10A (106970053): wingless-type MMTV integration site family, member 10 [K01357]
  WNT11 (106976446): wingless-type MMTV integration site family, member 11 [K01384]
  MMP1 (106976487): interstitial collagenase [K01388; EC 3.4.24.7]
  MMP2 (106973291): 72 kDa type IV collagenase [K01398; EC 3.4.24.24]
  MMP9 (106969010): matrix metalloproteinase-9 isoform X1 [K01403; EC 3.4.24.35]
  WNT16 (106970656): wingless-type MMTV integration site family, member 16 [K01558]
  FH (106975565): fumarate hydratase, mitochondrial [K01679; EC 4.2.1.2]
  APAF1 (106973746): apoptotic protease-activating factor [K02084]
  APC (106973163): adenomatosis polyposis coli protein [K02085]
  APC2 (106983719): adenomatosis polyposis coli protein [K02085]
  CDK4 (106975871): cyclin-dependent kinase 4 isoform X1 [K02089; EC 2.7.11.22]
  CDK6 (106969949): cyclin-dependent kinase 6 [K02091; EC 2.7.11.22]
  CTNNB1 (106966666): catenin beta 1 [K02105]
  AXIN1 (106977359): axin 1 [K02157]
  BAD (106981699): Bcl-2-antagonist of cell death [K02158]
  BAX (106988699): apoptosis regulator BAX [K02159]
  BCL2 (106985187): apoptosis regulator Bcl-2 [K02161]
  CALM3 (106973635): calmodulin-3 [K02183]
  CALM2 (106977221): calmodulin-2 [K02183]
  CALML4 (106980445): LOW QUALITY PROTEIN: calmodulin-like protein 4 [K02183]
  CALML6 (106984637): calmodulin-like protein 6 isoform X1 [K02183]
  CALM1 (106987911): calmodulin-1 [K02183]
  106988135: calmodulin-like [K02183]
  106988136: calmodulin-like protein 3 [K02183]
  CASP3 (106979326): caspase-3 isoform X3 [K02187; EC 3.4.22.56]
  CDK2 (106986916): cyclin-dependent kinase 2 isoform X1 [K02206; EC 2.7.11.22]
  FZD2 (106974284): frizzled-2 [K02235]
  FZD3 (106983024): frizzled-3 isoform X2 [K02329]
  DVL2 (106972415): segment polarity protein dishevelled [K02353]
  DVL3 (106983787): segment polarity protein dishevelled [K02353]
  DVL1 (106988759): segment polarity protein dishevelled [K02353]
  FZD4 (106967740): frizzled-4 [K02354]
  FADD (106982870): FAS-associated death domain protein [K02373]
  FZD5 (106967100): frizzled-5 [K02375]
  FZD8 (113603657): frizzled-8 [K02375]
  FZD6 (106980059): frizzled-6 [K02376]
  FZD7 (106978285): frizzled-7 [K02432]
  FZD1 (106987276): frizzled-1 [K02432]
  NFKB1 (106984704): nuclear factor NF-kappa-B p105 subunit [K02580]
  NOTCH1 (106989563): Notch 1 [K02599]
  TCF7 (106984911): transcription factor 7 [K02620]
  PIK3R2 (106969150): phosphatidylinositol 3-kinase regulatory subunit beta [K02649]
  PIK3R3 (106973297): LOW QUALITY PROTEIN: phosphatidylinositol 3-kinase regulatory subunit gamma [K02649]
  PIK3R1 (106976917): phosphatidylinositol 3-kinase regulatory subunit alpha isoform X2 [K02649]
  PRKCA (106975306): protein kinase C alpha type isoform X1 [K02677; EC 2.7.11.13]
  ETS1 (106984369): C-ets-1 [K02678]
  HRAS (106987957): GTPase HRas isoform X1 [K02833]
  FZD9 (106980711): frizzled-9 [K02842]
  FZD10 (106986936): frizzled-10 [K02842]
  LRP6 (106965642): low-density lipoprotein receptor-related protein 6 isoform X1 [K03068]
  LRP5 (106971089): low-density lipoprotein receptor-related protein 5 isoform X1 [K03068]
  FRAT1 (113600380): frequently rearranged in advanced T-cell lymphomas 1 [K03069]
  GSK3B (106968274): glycogen synthase kinase-3 beta isoform X2 [K03083; EC 2.7.11.26]
  SKP1 (106984903): S-phase kinase-associated protein 1 [K03094]
  FRAT2 (128312599): frequently rearranged in advanced T-cell lymphomas 2 [K03096]
  SOS1 (106978987): son of sevenless [K03099]
  SOS2 (106989073): son of sevenless [K03099]
  TRAF1 (106986638): TNF receptor-associated factor 1 isoform X1 [K03172]
  TRAF2 (106989490): TNF receptor-associated factor 2 isoform X1 [K03173; EC 2.3.2.27]
  TRAF3 (106975974): TNF receptor-associated factor 3 [K03174]
  TRAF6 (106976941): TNF receptor-associated factor 6 [K03175; EC 2.3.2.27]
  NTRK1 (106988854): high affinity nerve growth factor receptor [K03176; EC 2.7.10.1]
  WNT1 (106969330): wingless-type MMTV integration site family, member 1 [K03209]
  CUL1 (106981418): cullin-1 [K03347]
  POLK (106974834): DNA polymerase kappa isoform X1 [K03511; EC 2.7.7.7]
  RBX1 (113602716): E3 ubiquitin-protein ligase RBX1 [K03868; EC 2.3.2.32]
  CUL2 (106967342): cullin-2 [K03870]
  VHL (106972341): von Hippel-Lindau disease tumor suppressor isoform X1 [K03871]
  ELOC (106968366): elongin-C isoform X1 [K03872]
  106987182: elongin-C-like [K03872]
  106968068: elongin-B-like [K03873]
  106977252: uncharacterized protein LOC106977252 [K03873]
  ELOB (113594935): elongin-B isoform X1 [K03873]
  SKP2 (106979642): S-phase kinase-associated protein 2 isoform X1 [K03875]
  KNG1 (106968026): kininogen-1 isoform X2 [K03898]
  BDKRB2 (106972193): B2 bradykinin receptor isoform X3 [K03916]
  HSP90AB1 (106974012): heat shock protein HSP 90-beta [K04079]
  HSP90AA1 (106975969): heat shock protein HSP 90-alpha [K04079]
  AGTR1 (106975222): type-1 angiotensin II receptor [K04166]
  CXCR4 (106969444): C-X-C chemokine receptor type 4 [K04189]
  EDNRA (106983346): endothelin-1 receptor [K04197]
  EDNRB (106965751): endothelin receptor type B [K04198]
  F2RL3 (113593493): proteinase-activated receptor 4 isoform X1 [K04236]
  PTGER1 (113596587): prostaglandin E2 receptor EP1 subtype isoform X1 [K04258]
  PTGER2 (106981938): prostaglandin E2 receptor EP2 subtype [K04259]
  PTGER3 (106982692): prostaglandin E2 receptor EP3 subtype isoform X2 [K04260]
  PTGER4 (106970912): prostaglandin E2 receptor EP4 subtype [K04261]
  LPAR6 (106971998): lysophosphatidic acid receptor 6 [K04273]
  LPAR4 (106987200): lysophosphatidic acid receptor 4 [K04275]
  LPAR1 (106971772): lysophosphatidic acid receptor 1 [K04289]
  LPAR2 (106969061): lysophosphatidic acid receptor 2 [K04291]
  LPAR3 (106973342): lysophosphatidic acid receptor 3 isoform X1 [K04294]
  PRKACB (106973352): cAMP-dependent protein kinase catalytic subunit beta isoform X1 [K04345; EC 2.7.11.11]
  PRKACA (106985791): cAMP-dependent protein kinase catalytic subunit alpha isoform X1 [K04345; EC 2.7.11.11]
  GNA12 (106984497): guanine nucleotide-binding protein subunit alpha-12 isoform X1 [K04346]
  GNG12 (106985197): guanine nucleotide-binding protein G(I)/G(S)/G(O) subunit gamma-12 [K04347]
  GNG14 (113596552): putative guanine nucleotide-binding protein G(I)/G(S)/G(O) subunit gamma-14 isoform X3 [K04347]
  RASGRP1 (106985820): RAS guanyl-releasing protein 1 [K04350]
  EGF (106983657): epidermal growth factor [K04357]
  FGF6 (106965488): fibroblast growth factor [K04358]
  FGF8 (106966945): fibroblast growth factor [K04358]
  FGF10 (106967112): fibroblast growth factor [K04358]
  FGF7 (106967225): fibroblast growth factor [K04358]
  FGF20 (106972632): fibroblast growth factor [K04358]
  FGF18 (106973440): fibroblast growth factor [K04358]
  FGF5 (106976900): fibroblast growth factor [K04358]
  FGF9 (106979814): fibroblast growth factor [K04358]
  FGF17 (106981101): fibroblast growth factor [K04358]
  FGF16 (106988440): fibroblast growth factor [K04358]
  FGF3 (113595410): fibroblast growth factor [K04358]
  FGF4 (113595513): fibroblast growth factor [K04358]
  FGF22 (113596382): fibroblast growth factor [K04358]
  PDGFA (106966514): platelet-derived growth factor subunit A [K04359]
  EGFR (106976977): epidermal growth factor receptor isoform X1 [K04361; EC 2.7.10.1]
  FGFR1 (106978376): fibroblast growth factor receptor 1 isoform X1 [K04362; EC 2.7.10.1]
  PDGFRA (106983998): platelet-derived growth factor receptor alpha [K04363; EC 2.7.10.1]
  GRB2 (106987795): growth factor receptor-bound protein 2 isoform X1 [K04364]
  BRAF (106970441): serine/threonine-protein kinase B-raf isoform X1 [K04365; EC 2.7.11.1]
  RAF1 (106977129): RAF proto-oncogene serine/threonine-protein kinase isoform X1 [K04366; EC 2.7.11.1]
  MAP2K1 (106980282): dual specificity mitogen-activated protein kinase kinase 1 isoform X2 [K04368; EC 2.7.12.2]
  MAP2K2 (106975474): dual specificity mitogen-activated protein kinase kinase 2 [K04369; EC 2.7.12.2]
  MAPK3 (106969232): mitogen-activated protein kinase 3 isoform X2 [K04371; EC 2.7.11.24]
  MAPK1 (106990008): mitogen-activated protein kinase 1 [K04371; EC 2.7.11.24]
  ELK1 (106972898): ETS domain-containing protein Elk-1 [K04375]
  MYC (106976895): Myc proto-oncogene protein [K04377]
  FOS (106974355): protein c-Fos [K04379]
  AXIN2 (106975307): axin 2 [K04385]
  TGFBR2 (106984570): TGF-beta receptor type-2 isoform X1 [K04388; EC 2.7.11.30]
  FASLG (106979842): tumor necrosis factor ligand superfamily member 6 [K04389]
  FAS (106980953): tumor necrosis factor receptor superfamily member 6 [K04390]
  RAC1 (106982604): ras-related C3 botulinum toxin substrate 1 isoform X2 [K04392]
  106972835: cell division control protein 42 homolog [K04393]
  CDC42 (106977652): cell division control protein 42 homolog isoform X1 [K04393]
  CASP7 (106974123): caspase-7 [K04397; EC 3.4.22.60]
  CASP8 (106987995): caspase-8 [K04398; EC 3.4.22.61]
  CASP9 (106975594): caspase-9 isoform X1 [K04399; EC 3.4.22.62]
  GADD45A (106985200): growth arrest and DNA damage-inducible protein GADD45 alpha [K04402]
  GADD45B (106989693): growth arrest and DNA damage-inducible protein GADD45 beta [K04402]
  GADD45G (113594268): growth arrest and DNA damage-inducible protein GADD45 gamma [K04402]
  STK4 (106968996): serine/threonine kinase 4 [K04411]
  CRK (106983188): C-crk adapter molecule crk [K04438]
  CRKL (106989988): C-crk adapter molecule crk [K04438]
  MAPK9 (106969894): mitogen-activated protein kinase 9 isoform X1 [K04440; EC 2.7.11.24]
  MAPK10 (106970668): mitogen-activated protein kinase 10 isoform X3 [K04440; EC 2.7.11.24]
  MAPK8 (106989581): mitogen-activated protein kinase 8 isoform X1 [K04440; EC 2.7.11.24]
  RPS6KA5 (106987903): ribosomal protein S6 kinase alpha-5 isoform X1 [K04445; EC 2.7.11.1]
  JAK2 (106968145): tyrosine-protein kinase JAK2 isoform X1 [K04447; EC 2.7.10.2]
  JUN (106974986): transcription factor AP-1 [K04448]
  TP53 (106972437): tumor protein p53 [K04451]
  MAX (106971305): Max protein [K04453]
  AKT3 (106975558): RAC-gamma serine/threonine-protein kinase isoform X2 [K04456; EC 2.7.11.1]
  AKT2 (106979622): RAC-beta serine/threonine-protein kinase isoform X1 [K04456; EC 2.7.11.1]
  AKT1 (106985046): RAC-alpha serine/threonine-protein kinase [K04456; EC 2.7.11.1]
  MECOM (106990036): histone-lysine N-methyltransferase MECOM isoform X1 [K04462; EC 2.1.1.367]
  CHUK (106966935): inhibitor of nuclear factor kappa-B kinase subunit alpha isoform X1 [K04467; EC 2.7.11.10]
  NFKB2 (106966950): nuclear factor NF-kappa-B p100 subunit [K04469]
  RAD51 (106968536): DNA repair protein RAD51 homolog 1 [K04482]
  TCF7L1 (106978197): transcription factor 7-like 1 [K04490]
  TCF7L2 (106974119): transcription factor 7-like 2 [K04491]
  LEF1 (106983664): lymphoid enhancer-binding factor 1 [K04492]
  CTBP2 (106971722): C-terminal-binding protein 2 isoform X3 [K04496; EC 1.1.1.428]
  CTBP1 (106978849): C-terminal-binding protein 1 isoform X1 [K04496; EC 1.1.1.428]
  CREBBP (106978741): CREB-binding protein isoform X1 [K04498; EC 2.3.1.48]
  EP300 (106979918): histone acetyltransferase p300 [K04498; EC 2.3.1.48]
  SMAD2 (106972947): mothers against decapentaplegic homolog 2 isoform X1 [K04500]
  SMAD4 (106974966): mothers against decapentaplegic homolog 4 [K04501]
